Phosphatidylglycerol biosynthesis in Rahnella sikkimica

Class: Phospholipid metabolism. Proteins placed by automatic annotation (unreviewed entries).

Sub-pathway: phosphatidylglycerol from CDP-diacylglycerol
Step 1 of 2: CDP-diacylglycerol--glycerol-3-phosphate 1-phosphatidyltransferase (EC 2.7.8.5). Genes: pgsA (BV494_09960, A0A2L1UQM7)
  a CDP-1,2-diacyl-sn-glycerol + sn-glycerol 3-phosphate = a 1,2-diacyl-sn-glycero-3-phospho-(1'-sn-glycero-3'-phosphate) + CMP + H(+) [RHEA:12593]
Step 2 of 2: phosphatidylglycerophosphatase (EC 3.1.3.27). Genes: BV494_11965 (A0A2L1UX13)
  a 1,2-diacyl-sn-glycero-3-phospho-(1'-sn-glycero-3'-phosphate) + H2O = a 1,2-diacyl-sn-glycero-3-phospho-(1'-sn-glycerol) + phosphate [RHEA:33751]
